Citrobacter portucalensis OT163

Carbohydrate-active enzymes of this genome, by CAZy family (locus or protein name [GenBank protein]).
Taxonomy ID: 1639133
Lineage: cellular organisms; Bacteria; Pseudomonadati; Pseudomonadota; Gammaproteobacteria; Enterobacterales; Enterobacteriaceae; Citrobacter; Citrobacter freundii complex
Glycoside Hydrolases (GH) in 52 proteins; GlycosylTransferases (GT) in 48 proteins; Carbohydrate Esterases (CE) in 5 proteins; Carbohydrate-Binding Modules (CBM) in 8 proteins

GH1 (4): NMD12_03950 (BglA) [XEI68131.1]; NMD12_04825 [XEI68295.1]; NMD12_06725 [XEI68643.1]; NMD12_00205 [XEI67437.1]
GH2 (1): NMD12_19140 [XEI66408.1]
GH3 (2): NMD12_08405 (BglX) [XEI68948.1]; NMD12_15195 (NagZ) [XEI65681.1]
GH4 (2): NMD12_14390 [XEI65545.1]; NMD12_22450 (MelA) [XEI67009.1]
GH13 (3): NMD12_09950 (AmyA) [XEI69237.1]; NMD12_21475 (TreC) [XEI66843.1]; NMD12_00805 (MalS) [XEI67545.1]
GH18 (1): NMD12_14560 [XEI65573.1]
GH19 (2): NMD12_09645 [XEI69183.1]; NMD12_06675 [XEI68633.1]
GH23 (4): NMD12_03690 (MltC) [XEI68080.1]; NMD12_06145 (MltF) [XEI68530.1]; NMD12_20820 (SltY) [XEI66721.1]; NMD12_10735 (EmtA) [XEI69384.1]
GH23+CBM50+CBM50 (1): NMD12_19645 (MltD) [XEI66502.1]
GH24 (5): NMD12_11490 [XEI69785.1]; NMD12_14925 [XEI65633.1]; NMD12_05505 [XEI68420.1]; NMD12_01045 (fragment) [XEI67591.1]; NMD12_08780 [XEI69022.1]
GH31 (2): NMD12_00365 (YicI) [XEI67464.1]; NMD12_20680 [XEI66695.1]
GH32 (2): NMD12_10865 [XEI69407.1]; NMD12_22200 [XEI66972.1]
GH37 (2): NMD12_01060 [XEI67593.1]; NMD12_10780 [XEI69392.1]
GH43 (1): NMD12_20180 [XEI66598.1]
GH63 (1): NMD12_02980 (YgjK) [XEI67951.1]
GH73 (1): NMD12_15510 (FlgJ) [XEI65740.1]
GH77 (1): NMD12_01440 (MalQ) [XEI67666.1]
GH102 (1): NMD12_04295 (MltA) [XEI68193.1]
GH103 (1): NMD12_04900 (MltB) [XEI68310.1]
GH105 (1): NMD12_10235 [XEI69288.1]
GH127 (2): NMD12_00735 [XEI67534.1]; NMD12_07505 [XEI68779.1]
GH186 (2): NMD12_12540 [XEI65202.1]; NMD12_15670 (MdoG) [XEI69836.1]
GHnc (6): NMD12_26555 [XEI70171.1]; NMD12_25965 [XEI70039.1]; NMD12_00100 [XEI67416.1]; NMD12_00810 [XEI67546.1]; NMD12_27530 [XEI70406.1]; NMD12_15425 (YceG) [XEI65723.1]
GT2 (13): NMD12_05190 [XEI68363.1]; NMD12_15925 [XEI65813.1]; NMD12_09785 [XEI69209.1]; NMD12_10680 [XEI69373.1]; NMD12_09130 [XEI69089.1]; NMD12_15665 (MdoH) [XEI65768.1]; NMD12_09005 (WcaE) [XEI69065.1]; NMD12_00590 [XEI67507.1]; NMD12_00555 [XEI67500.1]; NMD12_04045 (PgaC) [XEI68148.1]; NMD12_07780 (ArnC) [XEI68831.1]; NMD12_09110 [XEI69085.1]; NMD12_08985 (WcaA) [XEI69061.1]
GT4 (6): NMD12_05195 [XEI68364.1]; NMD12_09120 [XEI69087.1]; NMD12_09030 (WcaI) [XEI69070.1]; NMD12_00525 [XEI67494.1]; NMD12_05200 [XEI68365.1]; NMD12_09060 (WcaL) [XEI69075.1]
GT5 (1): NMD12_01400 (GlgA) [XEI67658.1]
GT8 (3): NMD12_00545 [XEI67498.1]; NMD12_00540 [XEI67497.1]; NMD12_00535 [XEI67496.1]
GT9 (3): NMD12_00565 (RfaC) [XEI67502.1]; NMD12_00550 (RfaQ) [XEI67499.1]; NMD12_00570 (RfaF) [XEI67503.1]
GT19 (1): NMD12_19790 (LpxB) [XEI66525.1]
GT20 (1): NMD12_10145 (OtsA) [XEI69272.1]
GT26 (1): NMD12_24225 (RffM) [XEI67323.1]
GT28 (1): NMD12_20280 (MurG) [XEI66618.1]
GT30 (1): NMD12_00520 (WaaA) [XEI67493.1]
GT35 (3): NMD12_01405 (GlgP) [XEI67659.1]; NMD12_16585 (GlgP) [XEI65934.1]; NMD12_01435 (MalP) [XEI67665.1]
GT51 (4): NMD12_06355 (PbpC) [XEI68571.1]; NMD12_19970 (MrcB) [XEI66559.1]; NMD12_01550 (MrcA) [XEI67687.1]; NMD12_02395 (MtgA) [XEI67843.1]
GT56 (1): NMD12_24235 [XEI67325.1]
GT73 (1): NMD12_14750 (WaaZ) [XEI65606.1]
GT83 (1): NMD12_07765 (ArnT) [XEI69755.1]
GT112 (1): NMD12_12495 [XEI69697.1]
GT119 (2): NMD12_20285 (FtsW) [XEI66619.1]; NMD12_17625 (MrdB) [XEI66121.1]
GT120 (1): NMD12_24230 (WzyE) [XEI67324.1]
GT121 (1): NMD12_00560 [XEI67501.1]
GT132 (1): NMD12_09115 [XEI69086.1]
GTnc (1): NMD12_08995 (WcaC) [XEI69063.1]
CE4+GH153 (1): NMD12_04040 (PgaB) [XEI68147.1]
CE8 (1): NMD12_16930 [XEI66002.1]
CE9 (2): NMD12_17465 (NagA) [XEI66096.1]; NMD12_02720 (NagA) [XEI67903.1]
CE11 (1): NMD12_20250 (LpxC) [XEI66612.1]
CBM34+GH13 (1): NMD12_18830 (MalZ) [XEI66350.1]
CBM48+GH13 (2): NMD12_01390 (GlgX) [XEI67656.1]; NMD12_01385 (GlgB) [XEI67655.1]
CBM50 (4): NMD12_05090 (LysM) [XEI68343.1]; NMD12_04560 (NlpD) [XEI68246.1]; NMD12_04020 (ActS) [XEI68144.1]; NMD12_10330 (MepM) [XEI69307.1]